Cytoskeleton organisation > microfilament network > myosin microfilament-based motor protein activities > myosin adaptor protein (MadB)
Vanilla planifolia, MapMan bin assignment (PLAZA 5.0)

Identifier: 20.2.4.5
Parent bin: Cytoskeleton organisation > microfilament network > myosin microfilament-based motor protein activities

Genes assigned to this bin (3):
- HPP92_012756
- HPP92_001210
- HPP92_019926
